Tetrahydrofolate interconversion in Kocuria coralli

Class: One-carbon metabolism. Proteins placed by automatic annotation (unreviewed entries).

Member: glycine hydroxymethyltransferase (EC 2.1.2.1). Genes: glyA (FCK90_07735, A0A5J5KXF1), glyA (FCK90_05755, A0A5J5KYC4)
  (6R)-5,10-methylene-5,6,7,8-tetrahydrofolate + glycine + H2O = (6S)-5,6,7,8-tetrahydrofolate + L-serine [RHEA:15481]
Member: formate--tetrahydrofolate ligase (EC 6.3.4.3). Genes: fhs (FCK90_12030, A0A5J5KXF0)
  (6S)-5,6,7,8-tetrahydrofolate + formate + ATP = (6R)-10-formyltetrahydrofolate + ADP + phosphate [RHEA:20221]
Member: methylenetetrahydrofolate dehydrogenase (NADP(+)) (EC 1.5.1.5); methenyltetrahydrofolate cyclohydrolase (EC 3.5.4.9). Genes: folD (FCK90_05750, A0A5J5KYR9)
  (6R)-5,10-methylene-5,6,7,8-tetrahydrofolate + NADP(+) = (6R)-5,10-methenyltetrahydrofolate + NADPH [RHEA:22812]
  (6R)-5,10-methenyltetrahydrofolate + H2O = (6R)-10-formyltetrahydrofolate + H(+) [RHEA:23700]
Other members. Genes: FCK90_12020 (A0A5J5KXH2)
